EMBL GEMs Atopostipes suicloacalis DSM 15692: Transport, Inner Membrane
Organism: Atopostipes suicloacalis DSM 15692
62 reactions and 28 genes.
The model file names no subsystems; reactions are grouped by the subsystem or pathway that their identifiers have in BiGG, VMH, KEGG or MetaCyc, so a group may be only a fragment of its pathway.

reaction | equation | compartment | EC | gene rule | PMID
(R)-Propane-1,2-diol facilitated transport (periplasm) | (R)-Propane-1,2-diol [periplasm] <=> (R)-Propane-1,2-diol [cytosol] | several | - | - | -
2-Acyl-sn-glycero-3-phosphatidate (n-C12:0) transporter via facilitated diffusion (periplasm) | 2-dodecanoyl-sn-glycerol 3-phosphate [periplasm] => 2-dodecanoyl-sn-glycerol 3-phosphate [cytosol] | several | - | - | -
2-Acyl-sn-glycero-3-phosphatidate (n-C14:0) transporter via facilitated diffusion (periplasm) | 2-tetradecanoyl-sn-glycerol 3-phosphate [periplasm] => 2-tetradecanoyl-sn-glycerol 3-phosphate [cytosol] | several | - | - | -
2-Acyl-sn-glycero-3-phosphatidate (n-C18:0) transporter via facilitated diffusion (periplasm) | 2-octadecanoyl-sn-glycerol 3-phosphate [periplasm] => 2-octadecanoyl-sn-glycerol 3-phosphate [cytosol] | several | - | - | -
2-Acyl-sn-glycero-3-phosphoethanolamine (n-C12:0) transporter via facilitated diffusion (periplasm) | 2-Acyl-sn-glycero-3-phosphoethanolamine (n-C12:0) [periplasm] => 2-Acyl-sn-glycero-3-phosphoethanolamine (n-C12:0) [cytosol] | several | - | - | -
2-Acyl-sn-glycero-3-phosphoethanolamine (n-C14:0) transporter via facilitated diffusion (periplasm) | 2-Acyl-sn-glycero-3-phosphoethanolamine (n-C14:0) [periplasm] => 2-Acyl-sn-glycero-3-phosphoethanolamine (n-C14:0) [cytosol] | several | - | - | -
2-Acyl-sn-glycero-3-phosphoethanolamine (n-C14:1) transporter via facilitated diffusion (periplasm) | 2-Acyl-sn-glycero-3-phosphoethanolamine (n-C14:1) [periplasm] => 2-Acyl-sn-glycero-3-phosphoethanolamine (n-C14:1) [cytosol] | several | - | - | -
2-Acyl-sn-glycero-3-phosphoethanolamine (n-C16:0) transporter via facilitated diffusion (periplasm) | 2-Acyl-sn-glycero-3-phosphoethanolamine (n-C16:0) [periplasm] => 2-Acyl-sn-glycero-3-phosphoethanolamine (n-C16:0) [cytosol] | several | - | - | -
2-Acyl-sn-glycero-3-phosphoethanolamine (n-C16:1) transporter via facilitated diffusion (periplasm) | 2-Acyl-sn-glycero-3-phosphoethanolamine (n-C16:1) [periplasm] => 2-Acyl-sn-glycero-3-phosphoethanolamine (n-C16:1) [cytosol] | several | - | - | -
2-Acyl-sn-glycero-3-phosphoethanolamine (n-C18:0) transporter via facilitated diffusion (periplasm) | 2-Acyl-sn-glycero-3-phosphoethanolamine (n-C18:0) [periplasm] => 2-Acyl-sn-glycero-3-phosphoethanolamine (n-C18:0) [cytosol] | several | - | - | -
2-Acyl-sn-glycero-3-phosphoethanolamine (n-C18:1) transporter via facilitated diffusion (periplasm) | 2-Acyl-sn-glycero-3-phosphoethanolamine (n-C18:1) [periplasm] => 2-Acyl-sn-glycero-3-phosphoethanolamine (n-C18:1) [cytosol] | several | - | - | -
2-Acyl-sn-glycero-3-phosphoglycerol (n-C12:0) transporter via facilitated diffusion (periplasm) | 2-Acyl-sn-glycero-3-phosphoglycerol (n-C12:0) [periplasm] => 2-Acyl-sn-glycero-3-phosphoglycerol (n-C12:0) [cytosol] | several | - | - | -
2-Acyl-sn-glycero-3-phosphoglycerol (n-C14:0) transporter via facilitated diffusion (periplasm) | 2-Acyl-sn-glycero-3-phosphoglycerol (n-C14:0) [periplasm] => 2-Acyl-sn-glycero-3-phosphoglycerol (n-C14:0) [cytosol] | several | - | - | -
2-Acyl-sn-glycero-3-phosphoglycerol (n-C16:0) transporter via facilitated diffusion (periplasm) | 2-Acyl-sn-glycero-3-phosphoglycerol (n-C16:0) [periplasm] => 2-Acyl-sn-glycero-3-phosphoglycerol (n-C16:0) [cytosol] | several | - | - | -
2-Acyl-sn-glycero-3-phosphoglycerol (n-C16:1) transporter via facilitated diffusion (periplasm) | 2-Acyl-sn-glycero-3-phosphoglycerol (n-C16:1) [periplasm] => 2-Acyl-sn-glycero-3-phosphoglycerol (n-C16:1) [cytosol] | several | - | - | -
2-Acyl-sn-glycero-3-phosphoglycerol (n-C18:1) transporter via facilitated diffusion (periplasm) | 2-Acyl-sn-glycero-3-phosphoglycerol (n-C18:1) [periplasm] => 2-Acyl-sn-glycero-3-phosphoglycerol (n-C18:1) [cytosol] | several | - | - | -
2DHGLCNkt tpp | H+ [periplasm] + 2-Dehydro-D-gluconate [periplasm] => H+ [cytosol] + 2-Dehydro-D-gluconate [cytosol] | several | - | - | -
4 hydroxyphenylacetate transport in via proton symport periplasm | H+ [periplasm] + 4-Hydroxyphenylacetate [periplasm] => H+ [cytosol] + 4-Hydroxyphenylacetate [cytosol] | several | - | WP_073296380.1 | -
Acetaldehyde reversible transport (periplasm) | Acetaldehyde [periplasm] <=> Acetaldehyde [cytosol] | several | - | none (spontaneous) | -
Adenine transport via proton symport (reversible) (periplasm) | Adenine [periplasm] + H+ [periplasm] <=> Adenine [cytosol] + H+ [cytosol] | several | - | WP_073298593.1 | -
Cellobiose transport via PEPPyr PTS | Phosphoenolpyruvate [cytosol] + Cellobiose [extracellular space] => Pyruvate [cytosol] + 6pgg c [cytosol] | several | - | (WP_073295179.1 and WP_073295182.1 and WP_073298076.1) or (WP_073295179.1 and WP_073295182.1 and WP_073298076.1 and WP_073298508.1 and WP_073298509.1) | -
L-Cysteinylglycine (Cys-Gly) transport via ABC system (periplasm) | ATP [cytosol] + H2O [cytosol] + Cys-Gly [periplasm] => ADP [cytosol] + Cys-Gly [cytosol] + H+ [cytosol] + Phosphate [cytosol] | several | - | (WP_073297174.1 and WP_073297180.1 and WP_073297183.1 and WP_073298597.1 and WP_084136861.1) or (WP_073297180.1 and WP_073297183.1 and WP_073298597.1 and WP_073298609.1 and WP_084136861.1) | -
L-carnitine outward transport (H+ antiport) | L-Carnitine [periplasm] + H+ [periplasm] <=> L-Carnitine [cytosol] + H+ [cytosol] | several | - | - | -
Carnitine/butyrobetaine antiporter (periplasm) | Gamma-butyrobetaine [cytosol] + L-Carnitine [periplasm] => L-Carnitine [cytosol] + Gamma-butyrobetaine [periplasm] | several | - | - | -
L-cysteine uptake via ABC system (periplasm) | ATP [cytosol] + H2O [cytosol] + L-Cysteine [periplasm] => ADP [cytosol] + L-Cysteine [cytosol] + H+ [cytosol] + Phosphate [cytosol] | several | 3.6.3.21 | WP_073296736.1 and WP_073297424.1 and WP_084136922.1 | -
D-arabinose transport via proton antiport (periplasm) | H+ [periplasm] + D Arabinose [cytosol] => H+ [cytosol] + D Arabinose [periplasm] | several | - | WP_073298474.1 | -
Formaldehyde transport via diffusion (periplasm) | Formaldehyde [periplasm] <=> Formaldehyde [cytosol] | several | - | none (spontaneous) | -
Enterochelin transport2 via ABC system periplasm | ATP [cytosol] + Enterochelin [cytosol] + H2O [cytosol] => ADP [cytosol] + H+ [cytosol] + Phosphate [cytosol] + Enterochelin [periplasm] | several | - | WP_073296216.1 | -
D-gluconate transport via proton symport, reversible (periplasm) | D-Gluconate [periplasm] + H+ [periplasm] <=> D-Gluconate [cytosol] + H+ [cytosol] | several | - | WP_073298393.1 | -
Guanine transport in via proton symport (periplasm) | Guanine [periplasm] + H+ [periplasm] => Guanine [cytosol] + H+ [cytosol] | several | - | WP_073298593.1 | -
H2O transport via diffusion (periplasm) | H2O [periplasm] <=> H2O [cytosol] | several | - | none (spontaneous) | -
H2s transport (periplasm) | Hydrogen sulfide [cytosol] => Hydrogen sulfide [periplasm] | several | - | none (spontaneous) | -
Hypoxanthine transport in via proton symport (periplasm) | H+ [periplasm] + Hypoxanthine [periplasm] => H+ [cytosol] + Hypoxanthine [cytosol] | several | - | WP_073298593.1 | -
Hypoxanthine transport (periplasm) | Hypoxanthine [periplasm] <=> Hypoxanthine [cytosol] | several | - | - | -
L-idonate transport via proton symport, reversible (periplasm) | H+ [periplasm] + L-Idonate [periplasm] <=> H+ [cytosol] + L-Idonate [cytosol] | several | 3.6.3 | WP_073298393.1 | -
2-O-alpha-mannosyl-D-glycerate transport via PEP:Pyr PTS (periplasm) | Phosphoenolpyruvate [cytosol] + 2(alpha-D-Mannosyl)-D-glycerate [periplasm] => 2(alpha-D-Mannosyl-6-phosphate)-D-glycerate [cytosol] + Pyruvate [cytosol] | several | - | - | -
Phosphatidate transport via ABC system (n-C12:0, periplasm) | ATP [cytosol] + H2O [cytosol] + 1,2-didodecanoyl-sn-glycerol 3-phosphate [cytosol] => ADP [cytosol] + H+ [cytosol] + Phosphate [cytosol] + 1,2-didodecanoyl-sn-glycerol 3-phosphate [periplasm] | several | - | WP_073296213.1 or WP_073298361.1 | -
Phosphatidate transport via ABC system (n-C14:0, periplasm) | ATP [cytosol] + H2O [cytosol] + 1,2-ditetradecanoyl-sn-glycerol 3-phosphate [cytosol] => ADP [cytosol] + H+ [cytosol] + Phosphate [cytosol] + 1,2-ditetradecanoyl-sn-glycerol 3-phosphate [periplasm] | several | - | WP_073296213.1 or WP_073298361.1 | -
Phosphatidate transport via ABC system (n-C18:0, periplasm) | ATP [cytosol] + H2O [cytosol] + 1,2-dioctadecanoyl-sn-glycerol 3-phosphate [cytosol] => ADP [cytosol] + H+ [cytosol] + Phosphate [cytosol] + 1,2-dioctadecanoyl-sn-glycerol 3-phosphate [periplasm] | several | - | WP_073296213.1 or WP_073298361.1 | -
Phenylacetic acid transport via sodium symport MSF | Sodium [periplasm] + Phenylacetic acid [periplasm] <=> Sodium [cytosol] + Phenylacetic acid [cytosol] | several | - | - | -
Phosphatidylethanolamine transport via ABC system (n-C12:0, periplasm) | ATP [cytosol] + H2O [cytosol] + Phosphatidylethanolamine (didodecanoyl, n-C12:0) [cytosol] => ADP [cytosol] + H+ [cytosol] + Phosphate [cytosol] + Phosphatidylethanolamine (didodecanoyl, n-C12:0) [periplasm] | several | - | WP_073296213.1 or WP_073298361.1 or WP_073298399.1 | -
Phosphatidylethanolamine transport via ABC system (n-C14:0, periplasm) | ATP [cytosol] + H2O [cytosol] + Phosphatidylethanolamine (ditetradecanoyl, n-C14:0) [cytosol] => ADP [cytosol] + H+ [cytosol] + Phosphate [cytosol] + Phosphatidylethanolamine (ditetradecanoyl, n-C14:0) [periplasm] | several | - | WP_073296213.1 or WP_073298361.1 | -
Phosphatidylethanolamine transport via ABC system (n-C14:1, periplasm) | ATP [cytosol] + H2O [cytosol] + Phosphatidylethanolamine (ditetradec-7-enoyl, n-C14:1) [cytosol] => ADP [cytosol] + H+ [cytosol] + Phosphate [cytosol] + Phosphatidylethanolamine (ditetradec-7-enoyl, n-C14:1) [periplasm] | several | - | WP_073296213.1 or WP_073298361.1 | -
Phosphatidylethanolamine transport via ABC system (n-C16:0, periplasm) | ATP [cytosol] + H2O [cytosol] + Phosphatidylethanolamine (dihexadecanoyl, n-C16:0) [cytosol] => ADP [cytosol] + H+ [cytosol] + Phosphate [cytosol] + Phosphatidylethanolamine (dihexadecanoyl, n-C16:0) [periplasm] | several | - | WP_073296213.1 or WP_073298361.1 or WP_073298399.1 | -
Phosphatidylethanolamine transport via ABC system (n-C16:1, periplasm) | ATP [cytosol] + H2O [cytosol] + Phosphatidylethanolamine (dihexadec-9enoyl, n-C16:1) [cytosol] => ADP [cytosol] + H+ [cytosol] + Phosphate [cytosol] + Phosphatidylethanolamine (dihexadec-9enoyl, n-C16:1) [periplasm] | several | - | WP_073296213.1 or WP_073298361.1 or WP_073298399.1 | -
Phosphatidylethanolamine transport via ABC system (n-C18:0, periplasm) | ATP [cytosol] + H2O [cytosol] + Phosphatidylethanolamine (dioctadecanoyl, n-C18:0) [cytosol] => ADP [cytosol] + H+ [cytosol] + Phosphate [cytosol] + Phosphatidylethanolamine (dioctadecanoyl, n-C18:0) [periplasm] | several | - | WP_073296213.1 or WP_073298361.1 or WP_073298399.1 | -
Phosphatidylethanolamine transport via ABC system (n-C18:1, periplasm) | ATP [cytosol] + H2O [cytosol] + Phosphatidylethanolamine (dioctadec-11-enoyl, n-C18:1) [cytosol] => ADP [cytosol] + H+ [cytosol] + Phosphate [cytosol] + Phosphatidylethanolamine (dioctadec-11-enoyl, n-C18:1) [periplasm] | several | - | WP_073296213.1 or WP_073298361.1 or WP_073298399.1 | -
Phosphatidylglycerol transport via ABC system (n-C16:0, periplasm) | ATP [cytosol] + H2O [cytosol] + Phosphatidylglycerol (dihexadecanoyl, n-C16:0) [cytosol] => ADP [cytosol] + H+ [cytosol] + Phosphate [cytosol] + Phosphatidylglycerol (dihexadecanoyl, n-C16:0) [periplasm] | several | - | WP_073296213.1 or WP_073298361.1 | -
Phosphatidylglycerophosphate transport via ABC system (n-C12:0, periplasm) | ATP [cytosol] + H2O [cytosol] + Phosphatidylglycerophosphate (didodecanoyl, n-C12:0) [cytosol] => ADP [cytosol] + H+ [cytosol] + Phosphate [cytosol] + Phosphatidylglycerophosphate (didodecanoyl, n-C12:0) [periplasm] | several | - | WP_073296213.1 or WP_073298361.1 or WP_073298399.1 | -
Phosphatidylglycerophosphate transport via ABC system (n-C14:0, periplasm) | ATP [cytosol] + H2O [cytosol] + Phosphatidylglycerophosphate (ditetradecanoyl, n-C14:0) [cytosol] => ADP [cytosol] + H+ [cytosol] + Phosphate [cytosol] + Phosphatidylglycerophosphate (ditetradecanoyl, n-C14:0) [periplasm] | several | - | WP_073296213.1 or WP_073298361.1 | -
Phosphatidylglycerophosphate transport via ABC system (n-C16:0, periplasm) | ATP [cytosol] + H2O [cytosol] + Phosphatidylglycerophosphate (dihexadecanoyl, n-C16:0) [cytosol] => ADP [cytosol] + H+ [cytosol] + Phosphate [cytosol] + Phosphatidylglycerophosphate (dihexadecanoyl, n-C16:0) [periplasm] | several | - | WP_073296213.1 or WP_073298361.1 or WP_073298399.1 | -
Phosphatidylglycerophosphate transport via ABC system (n-C16:1, periplasm) | ATP [cytosol] + H2O [cytosol] + Phosphatidylglycerophosphate (dihexadec-9-enoyl, n-C16:1) [cytosol] => ADP [cytosol] + H+ [cytosol] + Phosphate [cytosol] + Phosphatidylglycerophosphate (dihexadec-9-enoyl, n-C16:1) [periplasm] | several | - | WP_073296213.1 or WP_073298361.1 or WP_073298399.1 | -
Phosphatidylglycerophosphate transport via ABC system (n-C18:1, periplasm) | ATP [cytosol] + H2O [cytosol] + Phosphatidylglycerophosphate (dioctadec-11-enoyl, n-C18:1) [cytosol] => ADP [cytosol] + H+ [cytosol] + Phosphate [cytosol] + Phosphatidylglycerophosphate (dioctadec-11-enoyl, n-C18:1) [periplasm] | several | - | WP_073296213.1 or WP_073298361.1 or WP_073298399.1 | -
L-Prolinylglycine (Pro-Gly) transport via ABC system (periplasm) | ATP [cytosol] + H2O [cytosol] + L-Prolinylglycine [periplasm] => ADP [cytosol] + H+ [cytosol] + Phosphate [cytosol] + L-Prolinylglycine [cytosol] | several | - | (WP_073297174.1 and WP_073297180.1 and WP_073297183.1 and WP_073298597.1 and WP_084136861.1) or (WP_073297180.1 and WP_073297183.1 and WP_073298597.1 and WP_073298609.1 and WP_084136861.1) | -
Putrescine transport via ABC system (periplasm) | ATP [cytosol] + H2O [cytosol] + Putrescine [periplasm] => ADP [cytosol] + H+ [cytosol] + Phosphate [cytosol] + Putrescine [cytosol] | several | 3.6.3.31 | WP_073298375.1 | -
Quinate transport (periplasm) | Quinate [periplasm] <=> Quinate [cytosol] | several | - | - | -
Salmochelin S4 transport via ABC system periplasm | ATP [cytosol] + H2O [cytosol] + Salmochelin-S4 [cytosol] => ADP [cytosol] + H+ [cytosol] + Phosphate [cytosol] + Salmochelin-S4 [periplasm] | several | - | WP_073296216.1 | -
Salicin transport via PEPPyr  periplasm | Phosphoenolpyruvate [cytosol] + Salicin [periplasm] => Pyruvate [cytosol] + Salicin 6-phosphate [cytosol] | several | - | WP_073294840.1 and WP_073296081.1 and WP_073298508.1 | -
Sucrose transport via PEP:Pyr  (periplasm) | Phosphoenolpyruvate [cytosol] + Sucrose [periplasm] => Pyruvate [cytosol] + Sucrose 6-phosphate [cytosol] | several | - | WP_073298475.1 | -
Trehalose transport via PEP:Pyr PTS (periplasm) | Phosphoenolpyruvate [cytosol] + Trehalose [periplasm] => Pyruvate [cytosol] + Alpha,alpha'-Trehalose 6-phosphate [cytosol] | several | 2.7.1.69 | WP_084137055.1 | -
Glutathione export via ABC system (cytoplasm to periplasm) | ATP [cytosol] + Reduced glutathione [cytosol] + H2O [cytosol] => ADP [cytosol] + H+ [cytosol] + Phosphate [cytosol] + Reduced glutathione [periplasm] | several | - | WP_084136878.1 | -
Reduced glutathione via ABC system (periplasm) | ATP [cytosol] + H2O [cytosol] + Reduced glutathione [periplasm] => ADP [cytosol] + Reduced glutathione [cytosol] + H+ [cytosol] + Phosphate [cytosol] | several | - | WP_073297180.1 and WP_073297183.1 and WP_073298597.1 and WP_084136861.1 | -